A KEGG organism pathway
Organism: Anaerobacillus isosaccharinicus (Prokaryotes > Bacteria > Bacilli > Anaerobacillus)
The steps and any description are KEGG's general ones. This genome's genes are matched to them by orthology.

## Genes
AWH56_001495: 3'-5' exonuclease [K02342; EC 2.7.7.7]
AWH56_019385: 3'-5' exonuclease [K02342; EC 2.7.7.7]
AWH56_023515: exonuclease domain-containing protein [K02342; EC 2.7.7.7]
AWH56_014245: DNA polymerase III subunit alpha [K02337; EC 2.7.7.7]
AWH56_017520: PolC-type DNA polymerase III [K03763; EC 2.7.7.7]
dnaX (AWH56_007400): DNA polymerase III subunit gamma/tau [K02343; EC 2.7.7.7]
holB (AWH56_007470): DNA polymerase III subunit delta' [K02341; EC 2.7.7.7]
holB (AWH56_012580): DNA polymerase III subunit delta' [K02341; EC 2.7.7.7]
holA (AWH56_000465): DNA polymerase III subunit delta [K02340; EC 2.7.7.7]
dnaN (AWH56_007140): DNA polymerase III subunit beta [K02338; EC 2.7.7.7]
dnaB (AWH56_007005): replicative DNA helicase [K02314; EC 5.6.2.3]
dnaG (AWH56_000295): DNA primase [K02316; EC 2.7.7.101]
AWH56_004920: single-stranded DNA-binding protein [K03111]
ssb (AWH56_007035): single-stranded DNA-binding protein [K03111]
AWH56_008790: single-stranded DNA-binding protein [K03111]
AWH56_019110: reverse transcriptase-like protein [K03469; EC 3.1.26.4]
AWH56_019410: reverse transcriptase-like protein [K03469; EC 3.1.26.4]
AWH56_017205: ribonuclease HII [K03470; EC 3.1.26.4]
rnhC (AWH56_014485): ribonuclease HIII [K03471; EC 3.1.26.4]
polA (AWH56_014345): DNA polymerase I [K02335; EC 2.7.7.7]
ligA (AWH56_009955): NAD-dependent DNA ligase LigA [K01972; EC 6.5.1.2]

The pathway described above: DNA replication - Anaerobacillus isosaccharinicus
KEGG pathway aia03030
Class: Genetic Information Processing > Replication and repair

A complex network of interacting proteins and enzymes is required for DNA replication. Generally, DNA replication follows a multistep enzymatic pathway. At the DNA replication fork, a DNA helicase (DnaB or MCM complex) precedes the DNA synthetic machinery and unwinds the duplex parental DNA in cooperation with the SSB or RPA. On the leading strand, replication occurs continuously in a 5 to 3 direction, whereas on the lagging strand, DNA replication occurs discontinuously by synthesis and joining of short Okazaki fragments. In prokaryotes, the leading strand replication apparatus consists of a DNA polymerase (pol III core), a sliding clamp (beta), and a clamp loader (gamma delta complex). The DNA primase (DnaG) is needed to form RNA primers. Normally, during replication of the lagging-strand DNA template, an RNA primer is removed either by an RNase H or by the 5 to 3 exonuclease activity of DNA pol I, and the DNA ligase joins the Okazaki fragments. In eukaryotes, three DNA polymerases (alpha, delta, and epsilon) have been identified. DNA primase forms a permanent complex with DNA polymerase alpha. PCNA and RFC function as a clamp and a clamp loader. FEN 1 and RNase H1 remove the RNA from the Okazaki fragments and DNA ligase I joins the DNA.
